MapMan bin: Vesicle trafficking > endocytic trafficking > Retromer-mediated protein recycling > Retromer complex > component VPS35
Species: Vanilla planifolia
Database: MapMan bin assignment (PLAZA 5.0)
Identifier: 22.4.2.1.1
Parent bin: Vesicle trafficking > endocytic trafficking > Retromer-mediated protein recycling > Retromer complex

Genes assigned to this bin (2):
- HPP92_015858
- HPP92_015864
